A KEGG organism pathway
Organism: Desulfovectis peckii JCM 17209
Derived from the reference map by orthology, which does not show that the pathway is active here.
Only part of this genome's gene assignments is listed here.

## Reactions
  Starch => D-Glucose 1-phosphate. Starch + Orthophosphate <=> Amylose + D-Glucose 1-phosphate (R02111, EC 2.4.1.1). Catalysed by 4-alpha-glucanotransferase: malQ (JCM17209_10980).
  Maltose => D-Glucose + Amylose. Amylose + n D-Glucose <=> n Maltose (R05196, EC 2.4.1.25). Catalysed by 4-alpha-glucanotransferase: malQ.

This pathway is Starch and sucrose metabolism - Desulfovectis peckii JCM 17209.
KEGG pathway dpk00500
Class: Metabolism > Carbohydrate metabolism
